# Terpenoid backbone biosynthesis - Halobacillus salinarum
KEGG pathway hsan00900
Organism: Halobacillus salinarum (Prokaryotes > Bacteria > Bacilli > Halobacillus)
Genes are placed on KEGG's reference pathway by orthology. The organism may not use every step.
Only part of this genome's gene assignments is listed here.
Class: Metabolism > Metabolism of terpenoids and polyketides

C10-C20 isoprenoid biosynthesis, bacteria (module M00364, complete in this genome):
1. Dimethylallyl diphosphate + Isopentenyl diphosphate => Geranyl diphosphate. Dimethylallyl diphosphate + Isopentenyl diphosphate <=> Diphosphate + Geranyl diphosphate (R01658, EC 2.5.1.1). Catalysed by geranylgeranyl diphosphate synthase, type II: MUN89_11280.
2. Geranyl diphosphate + Isopentenyl diphosphate => trans,trans-Farnesyl diphosphate. Geranyl diphosphate + Isopentenyl diphosphate <=> Diphosphate + trans,trans-Farnesyl diphosphate (R02003, EC 2.5.1.10). Catalysed by geranylgeranyl diphosphate synthase, type II: MUN89_11280.
3. trans,trans-Farnesyl diphosphate + Isopentenyl diphosphate => Geranylgeranyl diphosphate. trans,trans-Farnesyl diphosphate + Isopentenyl diphosphate <=> Diphosphate + Geranylgeranyl diphosphate (R02061, EC 2.5.1.29). Catalysed by geranylgeranyl diphosphate synthase, type II: MUN89_11280.

C5 isoprenoid biosynthesis, non-mevalonate pathway (module M00096, partly present):
1. D-Glyceraldehyde 3-phosphate + Pyruvate <=> 1-Deoxy-D-xylulose 5-phosphate. Pyruvate + D-Glyceraldehyde 3-phosphate <=> 1-Deoxy-D-xylulose 5-phosphate + CO2 (R05636, EC 2.2.1.7). Catalysed by 1-deoxy-D-xylulose-5-phosphate synthase: dxs (MUN89_11290).
2. 1-Deoxy-D-xylulose 5-phosphate => 2-C-Methyl-D-erythritol 4-phosphate. 2-C-Methyl-D-erythritol 4-phosphate + NADP+ <=> 1-Deoxy-D-xylulose 5-phosphate + NADPH + H+ (R05688, EC 1.1.1.267). Catalysed by 1-deoxy-D-xylulose-5-phosphate reductoisomerase: dxr (MUN89_13820).
3. 2-C-Methyl-D-erythritol 4-phosphate => 4-(Cytidine 5'-diphospho)-2-C-methyl-D-erythritol. 2-C-Methyl-D-erythritol 4-phosphate + CTP <=> 4-(Cytidine 5'-diphospho)-2-C-methyl-D-erythritol + Diphosphate (R05633, EC 2.7.7.60). Catalysed by 2-C-methyl-D-erythritol 4-phosphate cytidylyltransferase / 2-C-methyl-D-erythritol 2,4-cyclodiphosphate synthase: ispF (MUN89_01265).
4. 4-(Cytidine 5'-diphospho)-2-C-methyl-D-erythritol => 2-Phospho-4-(cytidine 5'-diphospho)-2-C-methyl-D-erythritol. 4-(Cytidine 5'-diphospho)-2-C-methyl-D-erythritol + ATP <=> 2-Phospho-4-(cytidine 5'-diphospho)-2-C-methyl-D-erythritol + ADP (R05634, EC 2.7.1.148). Catalysed by 4-diphosphocytidyl-2-C-methyl-D-erythritol kinase: ispE (MUN89_01545).
5. 2-Phospho-4-(cytidine 5'-diphospho)-2-C-methyl-D-erythritol => 2-C-Methyl-D-erythritol 2,4-cyclodiphosphate. 2-Phospho-4-(cytidine 5'-diphospho)-2-C-methyl-D-erythritol <=> 2-C-Methyl-D-erythritol 2,4-cyclodiphosphate + CMP (R05637, EC 4.6.1.12). Catalysed by 2-C-methyl-D-erythritol 4-phosphate cytidylyltransferase / 2-C-methyl-D-erythritol 2,4-cyclodiphosphate synthase: ispF.
6. 2-C-Methyl-D-erythritol 2,4-cyclodiphosphate => 1-Hydroxy-2-methyl-2-butenyl 4-diphosphate. Reaction R08689 or R10859.
7. 1-Hydroxy-2-methyl-2-butenyl 4-diphosphate => Isopentenyl diphosphate. Reaction R05884.
8. Isopentenyl diphosphate <=> Dimethylallyl diphosphate (R01123, EC 5.3.3.2). Catalysed by isopentenyl-diphosphate Delta-isomerase: fni (MUN89_12010).

Further reactions:
* Acetyl-CoA <=> Acetoacetyl-CoA. 2 Acetyl-CoA <=> CoA + Acetoacetyl-CoA (R00238, EC 2.3.1.9). Catalysed by acetyl-CoA C-acetyltransferase: MUN89_03580, MUN89_05020.
* trans,trans-Farnesyl diphosphate => di-trans,poly-cis-Undecaprenyl diphosphate. trans,trans-Farnesyl diphosphate + 8 Isopentenyl diphosphate <=> di-trans,poly-cis-Undecaprenyl diphosphate + 8 Diphosphate (R06447, EC 2.5.1.31). Catalysed by undecaprenyl diphosphate synthase: MUN89_02905, MUN89_13830.
* trans,trans-Farnesyl diphosphate => all-trans-Heptaprenyl diphosphate. trans,trans-Farnesyl diphosphate + 4 Isopentenyl diphosphate <=> all-trans-Heptaprenyl diphosphate + 4 Diphosphate (R09247, EC 2.5.1.30). Catalysed by heptaprenyl diphosphate synthase component 1: MUN89_12075; heptaprenyl diphosphate synthase component 2: hepT (MUN89_12085).

Modules complete in this genome:
* C10-C20 isoprenoid biosynthesis, bacteria (M00364)
